Organism: Drosophila busckii. Proteins placed by automatic annotation (unreviewed entries).

Sub-pathway: (S)-3-hydroxy-3-methylglutaryl-CoA from 3-isovaleryl-CoA
Step 1 of 3: isovaleryl-CoA dehydrogenase (EC 1.3.8.4); short-chain acyl-CoA dehydrogenase (EC 1.3.8.1). Genes: Dbus_chr3Lg626 (A0A0M4EK03)
  3-methylbutanoyl-CoA + oxidized [electron-transfer flavoprotein] + H(+) = 3-methylbut-2-enoyl-CoA + reduced [electron-transfer flavoprotein] [RHEA:12276]
  hexanoyl-CoA + oxidized [electron-transfer flavoprotein] + H(+) = (2E)-hexenoyl-CoA + reduced [electron-transfer flavoprotein] [RHEA:43464]
  butanoyl-CoA + oxidized [electron-transfer flavoprotein] + H(+) = (2E)-butenoyl-CoA + reduced [electron-transfer flavoprotein] [RHEA:24004]
  pentanoyl-CoA + oxidized [electron-transfer flavoprotein] + H(+) = (2E)-pentenoyl-CoA + reduced [electron-transfer flavoprotein] [RHEA:43456]
Step 2 of 3: methylcrotonoyl-CoA carboxylase (EC 6.4.1.4). Genes: Dbus_chr2Rg1759 (A0A0M4EL13)
  3-methylbut-2-enoyl-CoA + hydrogencarbonate + ATP = 3-methyl-(2E)-glutaconyl-CoA + ADP + phosphate + H(+) [RHEA:13589]

Pathway: L-leucine degradation (amino-acid degradation) in Drosophila busckii.
